# Inositol phosphate metabolism - Aquibium oceanicum
KEGG pathway meso00562
Organism: Aquibium oceanicum (Prokaryotes > Bacteria > Alphaproteobacteria > Aquibium)
Derived from the reference map by orthology, which does not show that the pathway is active here.
Class: Metabolism > Carbohydrate metabolism

Reactions:
1D-myo-Inositol 3-phosphate => myo-Inositol. 1D-myo-Inositol 3-phosphate + H2O <=> myo-Inositol + Orthophosphate (R01187, EC 3.1.3.25). Catalysed by myo-inositol-1(or 4)-monophosphatase: BSQ44_18990, BSQ44_25015.
Inositol 1-phosphate => myo-Inositol. Inositol 1-phosphate + H2O <=> myo-Inositol + Orthophosphate (R01185, EC 3.1.3.25). Catalysed by myo-inositol-1(or 4)-monophosphatase: BSQ44_18990, BSQ44_25015.
3-Oxopropanoate => Acetyl-CoA. 3-Oxopropanoate + CoA + NAD+ <=> Acetyl-CoA + CO2 + NADH + H+ (R00705, EC 1.2.1.18, 1.2.1.27). Catalysed by malonate-semialdehyde dehydrogenase (acetylating) / methylmalonate-semialdehyde dehydrogenase: BSQ44_00360.
3-Oxopropanoate => Acetyl-CoA. 3-Oxopropanoate + CoA + NADP+ <=> Acetyl-CoA + CO2 + NADPH + H+ (R00706, EC 1.2.1.18). Catalysed by malonate-semialdehyde dehydrogenase (acetylating) / methylmalonate-semialdehyde dehydrogenase: BSQ44_00360.
Glycerone phosphate => D-Glyceraldehyde 3-phosphate. D-Glyceraldehyde 3-phosphate <=> Glycerone phosphate (R01015, EC 5.3.1.1). Catalysed by triosephosphate isomerase (TIM): BSQ44_13860.
myo-Inositol 4-phosphate => myo-Inositol. myo-Inositol 4-phosphate + H2O <=> myo-Inositol + Orthophosphate (R01186, EC 3.1.3.25). Catalysed by myo-inositol-1(or 4)-monophosphatase: BSQ44_18990, BSQ44_25015.

Compounds on the reference map, across all species:
Acetyl-CoA; D-Glucose 6-phosphate; Glycerone phosphate; D-Glyceraldehyde 3-phosphate; myo-Inositol; D-Glucuronate; 3-Oxopropanoate; D-Tagaturonate; 1,2-Diacyl-sn-glycerol; 2,4,6/3,5-Pentahydroxycyclohexanone; Inositol 1-phosphate; 1-Phosphatidyl-D-myo-inositol; Phytic acid; 1D-myo-Inositol 1,4-bisphosphate; 1D-myo-Inositol 1,3,4-trisphosphate; D-myo-Inositol 1,4,5-trisphosphate; 1D-myo-Inositol 1,3,4,5-tetrakisphosphate; 1-Phosphatidyl-1D-myo-inositol 4-phosphate; 1D-myo-Inositol 1,3,4,5,6-pentakisphosphate; myo-Inositol 4-phosphate; D-Bornesitol; L-Bornesitol; 1D-myo-Inositol 3-phosphate; D-myo-Inositol 1,3-bisphosphate; D-myo-Inositol 3,4-bisphosphate; 3D-3,5/4-Trihydroxycyclohexane-1,2-dione; 1D-myo-Inositol 1,3,4,6-tetrakisphosphate; 1D-myo-Inositol 3,4,5,6-tetrakisphosphate; 1-Phosphatidyl-1D-myo-inositol 3-phosphate; D-myo-Inositol 1,2,4,5,6-pentakisphosphate; Inositol 1,2,3,5,6-pentakisphosphate; 1-Phosphatidyl-D-myo-inositol 4,5-bisphosphate; Phosphatidylinositol-3,4,5-trisphosphate; scyllo-Inositol; 2-Deoxy-5-keto-D-gluconic acid; 2-Deoxy-5-keto-D-gluconic acid 6-phosphate; 1-Phosphatidyl-1D-myo-inositol 3,4-bisphosphate; 1D-myo-Inositol 1,4,5,6-tetrakisphosphate; 1-Phosphatidyl-1D-myo-inositol 3,5-bisphosphate; 1-Phosphatidyl-1D-myo-inositol 5-phosphate; 5-Deoxy-D-glucuronate; CDP-1L-myo-inositol; Bis(1L-myo-inositol)-3,1'-phosphate 1-phosphate; 1D-chiro-Inositol; 1-Keto-D-chiro-inositol; 3-Dehydro-scyllo-inosose; 5-Dehydro-L-gluconate

Related pathways:
Glycolysis / Gluconeogenesis; Citrate cycle (TCA cycle); Pentose and glucuronate interconversions; Glycerophospholipid metabolism
